One subsystem of KBase model GCF_000025625.1, a genome-scale metabolic model of Natrialba magadii ATCC 43099: 3 reactions and 7 genes.
The model file names no subsystems; reactions are grouped by the subsystem or pathway that their identifiers have in BiGG, VMH, KEGG or MetaCyc, so a group may be only a fragment of its pathway.

reaction | equation | compartment | EC | gene rule | PMID
2-phenylacetamide amidohydrolase | H2O + H+ + 2-Phenylacetamide <-> NH3 + PACT | cytosol | 3.5.1.4 | NMAG_RS18685 | -
(S)-3-hydroxyacyl-CoA:NAD+ oxidoreductase | NAD + 4 H+ + (3S)-3-Hydroxyadipyl-CoA <-> NADH + 3-Oxoadipyl-CoA | cytosol | 1.1.1.157, 1.1.1.35 | NMAG_RS19360 and NMAG_RS03875 and NMAG_RS13970 and NMAG_RS04940 and NMAG_RS14990 | -
L-Phenylalanine:2-oxoglutarate aminotransferase | 2-Oxoglutarate + L-Phenylalanine <-> L-Glutamate + Phenylpyruvate | cytosol | 2.6.1.1, 2.6.1.5, 2.6.1.57 | hisC | -

Genes: NMAG_RS18685, NMAG_RS19360, NMAG_RS03875, NMAG_RS13970, NMAG_RS04940, NMAG_RS14990, hisC

Subsystem: Phenylalanine metabolism